Protein modification > phosphorylation > protein tyrosine phosphatase (PTP) superfamily > PTP phosphatase (LMW)
Cenchrus purpureus, MapMan bin assignment (PLAZA 5.0)

Identifier: 18.4.24.2
Parent bin: Protein modification > phosphorylation > protein tyrosine phosphatase (PTP) superfamily

Genes assigned to this bin (2):
- GWHGAORA037296
- GWHGAORA012342
